Organism: Rattus norvegicus (translated from human by orthology)
Evidence: text mining, prediction, high-throughput screens or automatic expansion of pathway diagrams; not curated as such by hand

Text-mined or predicted regulation:
- Transcription factors without a cited paper, each regulates transcription of [this gene product]: A0A8I5ZMQ8 [ENCODE-proximal, PAZAR, DoRothEA confidence D]; A0A8I6AEB9 [ReMap, DoRothEA confidence D]; Egr1, Foxp1, Gata3, Prdm14, Tfap2c [PAZAR, DoRothEA confidence D]; Mbd2 [HOCOMOCO, ReMap, DoRothEA confidence C]

Target: Gbx1
Identifier: F1M7G6